A KEGG organism pathway
Organism: Helcobacillus massiliensis (Prokaryotes > Bacteria > Actinomycetota > Helcobacillus)
Genes are placed on KEGG's reference pathway by orthology. The organism may not use every step.
Only part of this genome's gene assignments is listed here.

## Reactions
* 2-Oxo-3-hydroxy-4-phosphobutanoate <=> O-Phospho-4-hydroxy-L-threonine. O-Phospho-4-hydroxy-L-threonine + 2-Oxoglutarate <=> 2-Oxo-3-hydroxy-4-phosphobutanoate + L-Glutamate (R05085, EC 2.6.1.52). Catalysed by phosphoserine aminotransferase: serC (R3I40_05920).
* Pyridoxine phosphate => Pyridoxal phosphate. Pyridoxine phosphate + Oxygen <=> Hydrogen peroxide + Pyridoxal phosphate (R00278, EC 1.4.3.5). Catalysed by pyridoxamine 5'-phosphate oxidase: pdxH (R3I40_09595).
* D-Ribose 5-phosphate + D-Glyceraldehyde 3-phosphate + L-Glutamine => Pyridoxal phosphate. D-Ribose 5-phosphate + D-Glyceraldehyde 3-phosphate + L-Glutamine <=> Pyridoxal phosphate + L-Glutamate + 3 H2O + Orthophosphate (R10089, EC 4.3.3.6). Catalysed by pyridoxal 5'-phosphate synthase pdxS subunit: pdxS (R3I40_08585).
* O-Phospho-4-hydroxy-L-threonine => 4-Hydroxy-L-threonine. O-Phospho-4-hydroxy-L-threonine + H2O <=> 4-Hydroxy-L-threonine + Orthophosphate (R05086, EC 4.2.3.1). Catalysed by threonine synthase: thrC (R3I40_03245).
* Pyridoxal => Pyridoxal phosphate. ATP + Pyridoxal <=> ADP + Pyridoxal phosphate (R00174, EC 2.7.1.35). Catalysed by pyridoxine kinase: pdxY (R3I40_05625).
* Pyridoxine <=> Pyridoxal. Pyridoxine + Oxygen <=> Pyridoxal + Hydrogen peroxide (R01711, EC 1.4.3.5). Catalysed by pyridoxamine 5'-phosphate oxidase: pdxH.
* Pyridoxine => Pyridoxine phosphate. ATP + Pyridoxine <=> ADP + Pyridoxine phosphate (R01909, EC 2.7.1.35). Catalysed by pyridoxine kinase: pdxY.
* Pyridoxamine phosphate => Pyridoxal phosphate. Pyridoxamine phosphate + H2O + Oxygen <=> Pyridoxal phosphate + Ammonia + Hydrogen peroxide (R00277, EC 1.4.3.5). Catalysed by pyridoxamine 5'-phosphate oxidase: pdxH.
* Pyridoxamine <=> Pyridoxal. Pyridoxamine + H2O + Oxygen <=> Pyridoxal + Ammonia + Hydrogen peroxide (R01710, EC 1.4.3.5). Catalysed by pyridoxamine 5'-phosphate oxidase: pdxH.
* Pyridoxamine => Pyridoxamine phosphate. ATP + Pyridoxamine <=> ADP + Pyridoxamine phosphate (R02493, EC 2.7.1.35). Catalysed by pyridoxine kinase: pdxY.

This pathway is Vitamin B6 metabolism - Helcobacillus massiliensis.
KEGG pathway hmm00750
Class: Metabolism > Metabolism of cofactors and vitamins
